One subsystem of Corynebacterium-Pseudopelargi (paromita98/RECONSTRUCTION-OF-GENOME-SCALE-METABOLIC-MODEL), a genome-scale metabolic model of Corynebacterium pseudopelargi: 26 reactions and 1 gene.

- Crotonyl-CoA + FADH2 => H+ + FAD + Butyryl-CoA in the cytosol. Butanoyl-CoA:oxygen 2-oxidoreductase (EC 1.3.8.1), no gene assigned.
- Acetyl-CoA + Butyryl-CoA <=> CoA + 3-Oxohexanoyl-CoA in the cytosol. butanoyl-CoA:acetyl-CoA C-butanoyltransferase (EC 2.3.1.16, 2.3.1.9), no gene assigned.
- NAD + (S)-Hydroxyhexanoyl-CoA <=> H+ + NADH + 3-Oxohexanoyl-CoA in the cytosol. (S)-Hydroxyhexanoyl-CoA:NAD+ oxidoreductase (EC 1.1.1.35), no gene assigned.
- ATP + CoA + Butyrate => PPi + H+ + AMP + Butyryl-CoA in the cytosol. Butanoate:CoA ligase (AMP-forming) (EC 6.2.1.3), encoded by NZ_CP033898_1_2130584_2132251.
- NAD + (S)-3-Hydroxybutyryl-CoA <=> H+ + NADH + Acetoacetyl-CoA in the cytosol. (S)-3-Hydroxybutanoyl-CoA:NAD+ oxidoreductase (EC 1.1.1.35), no gene assigned.
- O2 + 2 Isobutyryl-CoA => 2 H2O + 2 Methacrylyl-CoA in the cytosol. 2-Methylpropanoyl-CoA:oxygen 2,3-oxidoreductase (EC 1.3.8.1), no gene assigned.
- 3-Hydroxypropanoyl-CoA <=> H2O + Acrylyl-CoA in the cytosol. 3-Hydroxypropionyl-CoA hydro-lyase (EC 4.2.1.116), no gene assigned.
- O2 + 2 2-Methylbutyryl-CoA => 2 H2O + 2 Tiglyl-CoA in the cytosol. (S)-2-methylbutanoyl-CoA:oxygen 2,3-oxidoreductase (EC 1.3.8.1), no gene assigned.
- NAD + (S)-3-Hydroxyhexadecanoyl-CoA <=> H+ + NADH + 3-Oxopalmitoyl-CoA in the cytosol. (S)-3-Hydroxyhexadecanoyl-CoA:NAD+ oxidoreductase (EC 1.1.1.35), no gene assigned.
- NAD + (S)-3-Hydroxydodecanoyl-CoA <=> H+ + NADH + 3-Oxododecanoyl-CoA in the cytosol. (S)-3-Hydroxydodecanoyl-CoA:NAD+ oxidoreductase (EC 1.1.1.35), no gene assigned.
- NAD + (S)-Hydroxydecanoyl-CoA <=> H+ + NADH + 3-Oxodecanoyl-CoA in the cytosol. (S)-Hydroxydecanoyl-CoA:NAD+ oxidoreductase (EC 1.1.1.35), no gene assigned.
- NAD + (S)-Hydroxyoctanoyl-CoA <=> H+ + NADH + 3-Oxooctanoyl-CoA in the cytosol. (S)-Hydroxyoctanoyl-CoA:NAD+ oxidoreductase (EC 1.1.1.35), no gene assigned.
- H+ + FAD + Hexanoyl-CoA <=> FADH2 + (2E)-Hexenoyl-CoA in the cytosol. Hexanoyl-CoA:(acceptor) 2,3-oxidoreductase (EC 1.3.8.1), no gene assigned.
- NAD + 3alpha,7alpha,24-Trihydroxy-5beta-cholestanoyl-CoA <=> H+ + NADH + 3alpha,7alpha-Dihydroxy-5beta-24-oxocholestanoyl-CoA in the cytosol. 3alpha,7alpha,24-trihydroxy-5beta-cholestanoyl-CoA:NAD+ oxidoreductase (EC 1.1.1.35), no gene assigned.
- NAD + 3alpha,7alpha,12alpha,24-Tetrahydroxy-5beta-cholestanoyl-CoA <=> H+ + NADH + 3alpha,7alpha,12alpha-Trihydroxy-5beta-24-oxocholestanoyl-CoA in the cytosol. 3alpha,7alpha,12alpha,24-tetrahydroxy-5beta-cholestanoyl-CoA:NAD+ oxidoreductase (EC 1.1.1.35), no gene assigned.
- NAD + (24R,25R)-3alpha,7alpha,12alpha,24-Tetrahydroxy-5beta-cholestan-26- oyl-CoA <=> H+ + NADH + 3alpha,7alpha,12alpha-Trihydroxy-5beta-24-oxocholestanoyl-CoA in the cytosol. 3alpha,7alpha,12alpha,24-tetrahydroxy-5beta-cholestanoyl-CoA:NAD+ oxidoreductase (EC 1.1.1.35), no gene assigned.
- NAD + (Hydroxymethylphenyl)succinyl-CoA <=> H+ + NADH + Benzoylsuccinyl-CoA in the cytosol. (3S)-3-Hydroxyacyl-CoA:NAD+ oxidoreductase (EC 1.1.1.35), no gene assigned.
- H+ + NADH + 3-Oxoadipyl-CoA => NAD + (3S)-3-Hydroxyadipyl-CoA in the cytosol. (S)-3-hydroxyacyl-CoA:NAD+ oxidoreductase (EC 1.1.1.35), no gene assigned.
- NAD + (S)-3-Hydroxyacyl-CoA <=> H+ + NADH + 3-Oxoacyl-CoA in the cytosol. (3S)-3-Hydroxyacyl-CoA:NAD+ oxidoreductase (EC 1.1.1.35), no gene assigned.
- H+ + NADH + 3-Oxotetradecanoyl-CoA => NAD + (S)-3-Hydroxytetradecanoyl-CoA in the cytosol. (S)-3-Hydroxytetradecanoyl-CoA:NAD+ oxidoreductase (EC 1.1.1.35), no gene assigned.
- NAD + 3-Hydroxy-OPC8-CoA <=> H+ + NADH + 3-Oxo-OPC8-CoA in the cytosol. rxn07680 (EC 1.1.1.35), no gene assigned.
- NAD + 3-Hydroxy-OPC6-CoA <=> H+ + NADH + 3-Oxo-OPC6-CoA in the cytosol. rxn07684 (EC 1.1.1.35), no gene assigned.
- NAD + 3-Hydroxy-OPC4-CoA <=> H+ + NADH + 3-Oxo-OPC4-CoA in the cytosol. rxn07688 (EC 1.1.1.35), no gene assigned.
- NAD + 3-Hydroxy-5-methylhex-4-enoyl-CoA <=> H+ + NADH + 5-Methyl-3-oxo-4-hexenoyl-CoA in the cytosol. 3-hydroxy-5-methylhex-4-enoyl-CoA:NAD+ oxidoreductase (EC 1.1.1.35), no gene assigned.
- NAD + (S)-3-Hydroxyoctadecanoyl-CoA => H+ + NADH + 3-Oxostearoyl-CoA in the cytosol. 3-hydroxyacyl-CoA dehydrogenase (3-oxooctadecanoyl-CoA) (EC 1.1.1.35), no gene assigned.
- NAD + (2R)-3-hydroxy-2-methylpropanoate <=> H+ + NADH + (2S)-2-methyl-3-oxopropanoate in the cytosol. 3-Hydroxy-2-methylpropanoate:NAD+ oxidoreductase (EC 1.1.1.35), no gene assigned.

Subsystem: valproate beta-oxidation